# Glycolysis / Gluconeogenesis - Tsuneonella dongtanensis
KEGG pathway ado00010
Organism: Tsuneonella dongtanensis (Prokaryotes > Bacteria > Alphaproteobacteria > Tsuneonella)
The steps and any description are KEGG's general ones. This genome's genes are matched to them by orthology.
Class: Metabolism > Carbohydrate metabolism

Glycolysis is the process of converting glucose into pyruvate and generating small amounts of ATP (energy) and NADH (reducing power). It is a central pathway that produces important precursor metabolites: six-carbon compounds of glucose-6P and fructose-6P and three-carbon compounds of glycerone-P, glyceraldehyde-3P, glycerate-3P, phosphoenolpyruvate, and pyruvate. Acetyl-CoA, another important precursor metabolite, is produced by oxidative decarboxylation of pyruvate. When the enzyme genes of this pathway are examined in completely sequenced genomes, the reaction steps of three-carbon compounds from glycerone-P to pyruvate form a conserved core module, which is found in almost all organisms and which sometimes contains operon structures in bacterial genomes. Gluconeogenesis is a synthesis pathway of glucose from noncarbohydrate precursors. It is essentially a reversal of glycolysis with minor variations of alternative paths.

## Pyruvate oxidation, pyruvate => acetyl-CoA (module M00307, complete in this genome)
Step 1: Pyruvate + Thiamin diphosphate => 2-(alpha-Hydroxyethyl)thiamine diphosphate. Pyruvate + Thiamin diphosphate <=> 2-(alpha-Hydroxyethyl)thiamine diphosphate + CO2 (R00014, EC 1.2.4.1). Catalysed by pyruvate dehydrogenase E1 component subunit alpha: acoA (A6F68_02190); pyruvate dehydrogenase E1 component subunit beta: bfmBAB (A6F68_02189).
Step 2: 2-(alpha-Hydroxyethyl)thiamine diphosphate + Enzyme N6-(lipoyl)lysine <=> [Dihydrolipoyllysine-residue acetyltransferase] S-acetyldihydrolipoyllysine + Thiamin diphosphate (R03270, EC 1.2.4.1). Catalysed by pyruvate dehydrogenase E1 component subunit alpha: acoA; pyruvate dehydrogenase E1 component subunit beta: bfmBAB.
Step 3: [Dihydrolipoyllysine-residue acetyltransferase] S-acetyldihydrolipoyllysine <=> Acetyl-CoA + Enzyme N6-(dihydrolipoyl)lysine. Acetyl-CoA + Enzyme N6-(dihydrolipoyl)lysine <=> CoA + [Dihydrolipoyllysine-residue acetyltransferase] S-acetyldihydrolipoyllysine (R02569, EC 2.3.1.12). Catalysed by pyruvate dehydrogenase E2 component (dihydrolipoyllysine-residue acetyltransferase): pdhC (A6F68_02343).
* Alternative to steps 1-3: Pyruvate => Acetyl-CoA. Pyruvate + CoA + NAD+ <=> Acetyl-CoA + CO2 + NADH + H+ (R00209, EC 1.2.1.104). Catalysed by pyruvate dehydrogenase E1 component subunit alpha: acoA; pyruvate dehydrogenase E1 component subunit beta: bfmBAB; dihydrolipoyl dehydrogenase: lpd3 (A6F68_01312), lpd (A6F68_02340); pyruvate dehydrogenase E2 component (dihydrolipoyllysine-residue acetyltransferase): pdhC. Alternatively: 2 Reduced ferredoxin + Acetyl-CoA + CO2 + 2 H+ <=> 2 Oxidized ferredoxin + Pyruvate + CoA (R01196, EC 1.2.7.11). Catalysed by 2-oxoglutarate/2-oxoacid ferredoxin oxidoreductase subunit alpha: korA (A6F68_01961); 2-oxoglutarate/2-oxoacid ferredoxin oxidoreductase subunit beta: korB (A6F68_01962).
Step 4: Enzyme N6-(dihydrolipoyl)lysine <=> Enzyme N6-(lipoyl)lysine. Enzyme N6-(dihydrolipoyl)lysine + NAD+ <=> Enzyme N6-(lipoyl)lysine + NADH + H+ (R07618, EC 1.8.1.4). Catalysed by dihydrolipoyl dehydrogenase: lpd3, lpd.

## Glycolysis (Embden-Meyerhof pathway), glucose => pyruvate (module M00001, partly present)
Step 1: alpha-D-Glucose => alpha-D-Glucose 6-phosphate. ATP + alpha-D-Glucose <=> ADP + alpha-D-Glucose 6-phosphate (R01786, EC 2.7.1.2). Catalysed by glucokinase: glk (A6F68_00983).
Step 2: alpha-D-Glucose 6-phosphate <=> D-Fructose 6-phosphate (R13199, EC 5.3.1.9). Catalysed by glucose-6-phosphate isomerase: pgi (A6F68_01880).
Step 3: D-Fructose 6-phosphate => D-Fructose 1,6-bisphosphate. Reaction R00756 or R05805. No gene is listed for this step.
Step 4: D-Fructose 1,6-bisphosphate <=> Glycerone phosphate + D-Glyceraldehyde 3-phosphate (R01068, EC 4.1.2.13). Catalysed by fructose-bisphosphate aldolase, class I: fda (A6F68_02044).
Step 5: Glycerone phosphate <=> D-Glyceraldehyde 3-phosphate. D-Glyceraldehyde 3-phosphate <=> Glycerone phosphate (R01015, EC 5.3.1.1). Catalysed by triosephosphate isomerase (TIM): tpiA (A6F68_02204).
Step 6: D-Glyceraldehyde 3-phosphate <=> 3-Phospho-D-glyceroyl phosphate. D-Glyceraldehyde 3-phosphate + Orthophosphate + NAD+ <=> 3-Phospho-D-glyceroyl phosphate + NADH + H+ (R01061, EC 1.2.1.12). Catalysed by glyceraldehyde 3-phosphate dehydrogenase (phosphorylating): gapA (A6F68_02041).
Step 7: 3-Phospho-D-glyceroyl phosphate <=> 3-Phospho-D-glycerate. Reaction R01512. No gene is listed for this step.
Step 8: 3-Phospho-D-glycerate <=> 2-Phospho-D-glycerate. 2-Phospho-D-glycerate <=> 3-Phospho-D-glycerate (R01518, EC 5.4.2.11). Catalysed by 2,3-bisphosphoglycerate-dependent phosphoglycerate mutase: gpmA (A6F68_00624).
Step 9: 2-Phospho-D-glycerate <=> Phosphoenolpyruvate. 2-Phospho-D-glycerate <=> Phosphoenolpyruvate + H2O (R00658, EC 4.2.1.11). Catalysed by enolase 1/2/3: eno (A6F68_02142).
Step 10: Phosphoenolpyruvate => Pyruvate. ATP + Pyruvate <=> ADP + Phosphoenolpyruvate (R00200, EC 2.7.1.40). Catalysed by pyruvate kinase: ttuE (A6F68_00761).

## Gluconeogenesis, oxaloacetate => fructose-6P (module M00003, partly present)
Step 1: Oxaloacetate => Phosphoenolpyruvate. ATP + Oxaloacetate <=> ADP + Phosphoenolpyruvate + CO2 (R00341, EC 4.1.1.49). Catalysed by phosphoenolpyruvate carboxykinase (ATP): pckA (A6F68_01576).
Step 2: Phosphoenolpyruvate <=> 2-Phospho-D-glycerate. Reaction R00658 (eno), as in step 9 of module M00001.
Step 3: 2-Phospho-D-glycerate <=> 3-Phospho-D-glycerate. Reaction R01518 (gpmA), as in step 8 of module M00001.
Step 4: 3-Phospho-D-glycerate <=> 3-Phospho-D-glyceroyl phosphate. Reaction R01512. No gene is listed for this step.
Step 5: 3-Phospho-D-glyceroyl phosphate <=> D-Glyceraldehyde 3-phosphate. Reaction R01061 (gapA), as in step 6 of module M00001.
Step 6: D-Glyceraldehyde 3-phosphate <=> Glycerone phosphate. Reaction R01015 (tpiA), as in step 5 of module M00001.
Step 7: Glycerone phosphate + D-Glyceraldehyde 3-phosphate <=> D-Fructose 1,6-bisphosphate. Reaction R01068 (fda), as in step 4 of module M00001.
Step 8: D-Fructose 1,6-bisphosphate => D-Fructose 6-phosphate. D-Fructose 1,6-bisphosphate + H2O <=> D-Fructose 6-phosphate + Orthophosphate (R00762, EC 3.1.3.11). Catalysed by fructose-1,6-bisphosphatase II / sedoheptulose-1,7-bisphosphatase: glpX (A6F68_00590).

## Further reactions
* alpha-D-Glucose <=> beta-D-Glucose (R01602, EC 5.1.3.3). Catalysed by aldose 1-epimerase: mro (A6F68_00794).
* beta-D-Glucose => beta-D-Glucose 6-phosphate. ATP + beta-D-Glucose <=> ADP + beta-D-Glucose 6-phosphate (R01600, EC 2.7.1.2). Catalysed by glucokinase: glk.
* alpha-D-Glucose 6-phosphate <=> beta-D-Glucose 6-phosphate (R02739, EC 5.3.1.9). Catalysed by glucose-6-phosphate isomerase: pgi.
* alpha-D-Glucose 6-phosphate <=> beta-D-Fructose 6-phosphate (R02740, EC 5.3.1.9). Catalysed by glucose-6-phosphate isomerase: pgi.
* D-Fructose 6-phosphate <=> D-Fructose 1,6-bisphosphate. Diphosphate + D-Fructose 6-phosphate <=> Orthophosphate + D-Fructose 1,6-bisphosphate (R00764, EC 2.7.1.90). Catalysed by diphosphate-dependent phosphofructokinase: pfp (A6F68_01558).
* Pyruvate <=> Phosphoenolpyruvate. ATP + Pyruvate + Orthophosphate <=> AMP + Phosphoenolpyruvate + Diphosphate (R00206, EC 2.7.9.1). Catalysed by pyruvate, orthophosphate dikinase: ppdK (A6F68_02309).
* Acetate => Acetyl-CoA. ATP + Acetate + CoA <=> AMP + Diphosphate + Acetyl-CoA (R00235, EC 6.2.1.1). Catalysed by acetyl-CoA synthetase: acsA (A6F68_02503).
* Ethanol <=> Acetaldehyde. Ethanol + NADP+ <=> Acetaldehyde + NADPH + H+ (R00746, EC 1.1.1.2). Catalysed by alcohol dehydrogenase (NADP+): adhC2 (A6F68_01409).
* Ethanol <=> Acetaldehyde. Ethanol + NAD+ <=> Acetaldehyde + NADH + H+ (R00754, EC 1.1.1.1). Catalysed by S-(hydroxymethyl)glutathione dehydrogenase / alcohol dehydrogenase: flhA (A6F68_00167), adhD (A6F68_01656).
* D-Glucose 1-phosphate <=> alpha-D-Glucose 6-phosphate (R00959, EC 5.4.2.2). Catalysed by phosphoglucomutase: pgm (A6F68_02509).

## Modules complete in this genome
* Pyruvate oxidation, pyruvate => acetyl-CoA (M00307)
